MapMan bin: Lipid metabolism > glycerolipid biosynthesis > phosphatidylcholine > phosphotidyl-base N-methyltransferase
Species: Brachypodium distachyon
Database: MapMan bin assignment (PLAZA 5.0)
Identifier: 5.2.5.2
Parent bin: Lipid metabolism > glycerolipid biosynthesis > phosphatidylcholine

Genes assigned to this bin (1):
- LOC100822772 (phosphatidyl-N-methylethanolamine N-methyltransferase)
